Organism: Arcicella rosea. Proteins placed by automatic annotation (unreviewed entries).

Member: UDP-glucose--hexose-1-phosphate uridylyltransferase (EC 2.7.7.12). Genes: HNP25_002573 (A0A841ENX2)
  alpha-D-galactose 1-phosphate + UDP-alpha-D-glucose = alpha-D-glucose 1-phosphate + UDP-alpha-D-galactose [RHEA:13989]
Member: UDP-glucose 4-epimerase (EC 5.1.3.2). Genes: HNP25_001209 (A0A841EEG9), HNP25_003341 (A0A841EN67)
  UDP-alpha-D-glucose = UDP-alpha-D-galactose [RHEA:22168]

Pathway: galactose metabolism (carbohydrate metabolism) in Arcicella rosea.
